FMN biosynthesis in Nitrincola tapanii

Class: Cofactor biosynthesis. Proteins placed by automatic annotation (unreviewed entries).

Sub-pathway: FMN from riboflavin (ATP route)
Step 1 of 1: riboflavin kinase (EC 2.7.1.26); FAD synthase (EC 2.7.7.2). Genes: ribF (E1H14_00930, A0A5A9W884)
  riboflavin + ATP = FMN + ADP + H(+) [RHEA:14357]
  FMN + ATP + H(+) = FAD + diphosphate [RHEA:17237]
